L-alanine degradation via dehydrogenase pathway in Kitasatospora kifunensis

Class: Amino-acid degradation. Proteins placed by automatic annotation (unreviewed entries).

Sub-pathway: NH(3) and pyruvate from L-alanine
Step 1 of 1: alanine dehydrogenase (EC 1.4.1.1). Genes: FHR34_005082 (A0A7W7R6E8)
  L-alanine + NAD(+) + H2O = pyruvate + NH4(+) + NADH + H(+) [RHEA:18405]
